Protein biosynthesis > translation initiation > Pre-Initiation Complex (PIC) module > eIF1 PIC assembly factor activity > assembly factor (eIF1A)
Selaginella moellendorffii, MapMan bin assignment (PLAZA 5.0)

Identifier: 17.4.1.1.2
Parent bin: Protein biosynthesis > translation initiation > Pre-Initiation Complex (PIC) module > eIF1 PIC assembly factor activity

Genes assigned to this bin (1):
- SMO364G0907
